Regulon: PGSC0003DMG400002507 targets (part 1 of 4)
Species: Solanum tuberosum
Database: PlantRegMap
Method: promoter scan with the factor's binding motif, no further support

Genes with the motif in their promoter (4232):
PGSC0003DMG400001365, PGSC0003DMG400013902, PGSC0003DMG400009381, PGSC0003DMG400030414, PGSC0003DMG400017771, PGSC0003DMG400003309, PGSC0003DMG400011003, PGSC0003DMG400029868, PGSC0003DMG400029971, PGSC0003DMG400008415, PGSC0003DMG400001353, PGSC0003DMG400014168, PGSC0003DMG400012878, PGSC0003DMG400039683, PGSC0003DMG400036719, PGSC0003DMG400008059, PGSC0003DMG400019603, PGSC0003DMG400006898, PGSC0003DMG400029719, PGSC0003DMG400002541, PGSC0003DMG400022786, PGSC0003DMG402024077, PGSC0003DMG400015884, STCESA3, PGSC0003DMG400006152,
PGSC0003DMG400013241, PGSC0003DMG400006638, PGSC0003DMG400023666, PGSC0003DMG400000924, PGSC0003DMG404009662, PGSC0003DMG401023772, PGSC0003DMG402026177, PGSC0003DMG400023243, PGSC0003DMG400017721, PGSC0003DMG400021472, PGSC0003DMG400039165, PGSC0003DMG400018121, PGSC0003DMG400010763, PGSC0003DMG400022384, PGSC0003DMG400012536, PGSC0003DMG400043590, PGSC0003DMG400029302, PGSC0003DMG400035397, PGSC0003DMG400012967, PGSC0003DMG401002131, PGSC0003DMG400006921, PGSC0003DMG400005144, PGSC0003DMG400027946, PGSC0003DMG400019629, PGSC0003DMG400043740,
PGSC0003DMG400008481, PGSC0003DMG400042666, PGSC0003DMG400021499, PGSC0003DMG400021700, PGSC0003DMG400025517, PGSC0003DMG400014513, PGSC0003DMG400006832, PGSC0003DMG400008732, PGSC0003DMG400013908, PGSC0003DMG400009984, PGSC0003DMG400016310, PGSC0003DMG400002681, PGSC0003DMG400001465, PGSC0003DMG400005083, PGSC0003DMG402026622, PGSC0003DMG400035631, PGSC0003DMG400015561, PGSC0003DMG400038894, PGSC0003DMG400017212, PGSC0003DMG400030324, PGSC0003DMG400036499, PGSC0003DMG400040122, PGSC0003DMG400024616, PGSC0003DMG400002386, PGSC0003DMG400017621,
PGSC0003DMG400005644, PGSC0003DMG400030683, PGSC0003DMG400042449, PGSC0003DMG400028323, PGSC0003DMG400024689, PGSC0003DMG400043565, PGSC0003DMG400027664, PGSC0003DMG400008496, PGSC0003DMG400029315, PGSC0003DMG400001033, PGSC0003DMG402027687, PGSC0003DMG400022684, PGSC0003DMG400020466, PGSC0003DMG400035480, PGSC0003DMG400028463, PGSC0003DMG400014660, PGSC0003DMG400008715, PGSC0003DMG400009957, PGSC0003DMG400025028, PGSC0003DMG402001132, PGSC0003DMG400046263, PGSC0003DMG400001591, PGSC0003DMG400029084, PGSC0003DMG400014412, PGSC0003DMG400003701,
PGSC0003DMG401007944, PGSC0003DMG400027431, PGSC0003DMG400005840, PGSC0003DMG401001720, PGSC0003DMG400029863, PGSC0003DMG400021567, PGSC0003DMG400012991, PGSC0003DMG402004066, PGSC0003DMG400040129, PGSC0003DMG400000162, PGSC0003DMG400011068, PGSC0003DMG400010738, PGSC0003DMG400009699, PGSC0003DMG400025835, PGSC0003DMG400020046, PGSC0003DMG400022222, PGSC0003DMG400015591, PGSC0003DMG400046990, PGSC0003DMG400030931, PGSC0003DMG400002865, PGSC0003DMG400025527, PGSC0003DMG400031775, PGSC0003DMG400024490, PGSC0003DMG400000313, PGSC0003DMG400039047,
PGSC0003DMG400027138, PGSC0003DMG400026423, PGSC0003DMG400004859, PGSC0003DMG400005675, PGSC0003DMG400022257, PGSC0003DMG400000443, PGSC0003DMG400024626, PGSC0003DMG400021210, PGSC0003DMG400043953, PGSC0003DMG400024045, PGSC0003DMG400018743, PGSC0003DMG402003479, PGSC0003DMG400030979, PGSC0003DMG400015021, PGSC0003DMG400020261, PGSC0003DMG400008512, PGSC0003DMG400002860, PGSC0003DMG400025244, PGSC0003DMG400012531, PGSC0003DMG400030765, PGSC0003DMG400009871, PGSC0003DMG400000537, PGSC0003DMG400030675, PGSC0003DMG401024654, PGSC0003DMG400026262,
PGSC0003DMG400001445, PGSC0003DMG400031793, PGSC0003DMG400004012, PGSC0003DMG400020392, PGSC0003DMG400030808, LSD1, PGSC0003DMG400007702, PGSC0003DMG400006905, PGSC0003DMG400024483, PGSC0003DMG400029625, PGSC0003DMG400008737, PGSC0003DMG400029788, PGSC0003DMG400015803, PGSC0003DMG400019747, PGSC0003DMG400023561, PGSC0003DMG400002225, PGSC0003DMG400009156, PGSC0003DMG400018466, PGSC0003DMG400031498, PGSC0003DMG400043419, PGSC0003DMG400009125, PGSC0003DMG400011801, PGSC0003DMG400007002, PGSC0003DMG400020150, PGSC0003DMG400016606,
PGSC0003DMG400032222, PGSC0003DMG400002578, PGSC0003DMG400024987, PGSC0003DMG400026327, PGSC0003DMG400034382, PGSC0003DMG400034869, PGSC0003DMG402003285, PGSC0003DMG400031109, PGSC0003DMG400009458, PGSC0003DMG401018475, PGSC0003DMG400009881, PGSC0003DMG400045650, PGSC0003DMG400042856, PGSC0003DMG402000306, PGSC0003DMG400006936, PGSC0003DMG400002868, PGSC0003DMG400008497, PGSC0003DMG400000776, PGSC0003DMG400004177, PGSC0003DMG400043652, PGSC0003DMG400027063, PGSC0003DMG400012639, PGSC0003DMG402000764, PGSC0003DMG400038757, PGSC0003DMG400013322,
PGSC0003DMG400027115, PGSC0003DMG400007872, PGSC0003DMG400006081, PGSC0003DMG400025199, PGSC0003DMG400008193, PGSC0003DMG402006600, PGSC0003DMG400006899, PGSC0003DMG400024591, PGSC0003DMG400004474, PGSC0003DMG400027348, PGSC0003DMG400009225, PGSC0003DMG400016135, PGSC0003DMG400002184, PGSC0003DMG400003984, PGSC0003DMG400028815, PGSC0003DMG400025126, PGSC0003DMG400024722, PGSC0003DMG400029357, PGSC0003DMG400039267, PGSC0003DMG400005488, PGSC0003DMG400035382, PGSC0003DMG400032210, PGSC0003DMG400006392, PGSC0003DMG400021783, PGSC0003DMG402024509,
PGSC0003DMG400000339, PGSC0003DMG400037536, ZEP, PGSC0003DMG402030515, PGSC0003DMG400030376, PGSC0003DMG400025170, PGSC0003DMG401018603, PGSC0003DMG400005073, PGSC0003DMG400009109, PGSC0003DMG400022305, PGSC0003DMG400019955, PGSC0003DMG402021263, PGSC0003DMG400011477, PGSC0003DMG402002131, PGSC0003DMG400030792, PGSC0003DMG400023966, PGSC0003DMG400013314, PGSC0003DMG400007040, PGSC0003DMG403019442, PGSC0003DMG400000231, PGSC0003DMG400010242, PGSC0003DMG400045020, PGSC0003DMG400035772, PGSC0003DMG400016412, PGSC0003DMG401021412,
PGSC0003DMG400000716, PGSC0003DMG400032561, PGSC0003DMG400001402, PGSC0003DMG400000296, PGSC0003DMG400029708, PGSC0003DMG400014489, PGSC0003DMG400005974, PGSC0003DMG400038074, PGSC0003DMG400021626, PGSC0003DMG400023218, PGSC0003DMG400035186, PGSC0003DMG400046155, PGSC0003DMG400009235, PGSC0003DMG400019678, PGSC0003DMG400003186, PGSC0003DMG400001785, PGSC0003DMG400030415, PGSC0003DMG400027363, PGSC0003DMG400039680, PGSC0003DMG400046128, PGSC0003DMG400007657, PGSC0003DMG400016507, PGSC0003DMG400016015, PGSC0003DMG400020165, PGSC0003DMG400028110,
PGSC0003DMG400042605, PGSC0003DMG400046094, PGSC0003DMG400028154, PGSC0003DMG400007830, PGSC0003DMG400002255, PGSC0003DMG400002248, PGSC0003DMG401018708, PGSC0003DMG400000191, PGSC0003DMG400006829, PGSC0003DMG400001428, PGSC0003DMG400003175, PGSC0003DMG400017020, PGSC0003DMG400023113, PGSC0003DMG400034640, PGSC0003DMG400023948, PGSC0003DMG400012792, PGSC0003DMG400028366, PGSC0003DMG400041453, PGSC0003DMG400011668, PGSC0003DMG401025510, PGSC0003DMG400030988, PGSC0003DMG400008212, PGSC0003DMG400023253, PGSC0003DMG400000027, PGSC0003DMG400024883,
PGSC0003DMG400025249, PGSC0003DMG400011599, PGSC0003DMG400033584, PGSC0003DMG400016452, PGSC0003DMG400015171, PGSC0003DMG401009023, PGSC0003DMG400017277, PGSC0003DMG400028009, PGSC0003DMG400026470, PGSC0003DMG400030511, PGSC0003DMG401022253, PGSC0003DMG400007360, PGSC0003DMG400007902, PGSC0003DMG400022184, PGSC0003DMG400025482, PGSC0003DMG400036641, PGSC0003DMG400012720, PGSC0003DMG400002995, PGSC0003DMG400028791, PGSC0003DMG400005972, PGSC0003DMG400026665, PGSC0003DMG400023715, PGSC0003DMG400016618, PGSC0003DMG401022579, PGSC0003DMG400020885,
PGSC0003DMG400040879, PGSC0003DMG400002107, PGSC0003DMG400025027, PGSC0003DMG402022797, PGSC0003DMG400023193, PGSC0003DMG400023789, PGSC0003DMG400040417, PGSC0003DMG400047336, PGSC0003DMG400000774, PGSC0003DMG400028381, PGSC0003DMG400015866, PGSC0003DMG400006352, PGSC0003DMG400000761, PGSC0003DMG401022041, PGSC0003DMG400007813, PGSC0003DMG400006487, PGSC0003DMG400025472, PGSC0003DMG400003926, PGSC0003DMG400004600, PGSC0003DMG400028284, PGSC0003DMG400030579, PGSC0003DMG400001677, PGSC0003DMG400005213, PGSC0003DMG400014402, PGSC0003DMG400024632,
PGSC0003DMG400043333, PGSC0003DMG400028098, PGSC0003DMG401029058, PGSC0003DMG400025020, PGSC0003DMG400014779, PGSC0003DMG400029424, PGSC0003DMG400009036, PGSC0003DMG400034342, PGSC0003DMG400028032, PGSC0003DMG400005781, PGSC0003DMG400022703, PGSC0003DMG400029513, PGSC0003DMG400020470, PGSC0003DMG400001599, PGSC0003DMG400033031, PGSC0003DMG400000023, PGSC0003DMG400015797, PGSC0003DMG400023889, PGSC0003DMG400025897, PGSC0003DMG400020983, PGSC0003DMG400031534, PTB7, PGSC0003DMG400022129, PGSC0003DMG400027427, PGSC0003DMG400004377,
PGSC0003DMG400008242, PGSC0003DMG400027890, PGSC0003DMG401020263, PGSC0003DMG400011685, PGSC0003DMG400006422, PGSC0003DMG400014713, PGSC0003DMG400008880, PGSC0003DMG400025330, PGSC0003DMG400039187, PGSC0003DMG400008490, PGSC0003DMG400023459, PGSC0003DMG400047093, PGSC0003DMG400021241, PGSC0003DMG400012978, PGSC0003DMG400004119, PGSC0003DMG400000379, PGSC0003DMG402019696, PGSC0003DMG400039329, PGSC0003DMG400012958, PGSC0003DMG400011822, PGSC0003DMG401019999, PGSC0003DMG400022827, PGSC0003DMG400004413, PGSC0003DMG400027265, PGSC0003DMG401022694,
PGSC0003DMG400021099, PGSC0003DMG400026275, PGSC0003DMG401026977, PGSC0003DMG400035685, PGSC0003DMG400024368, PGSC0003DMG400040325, PGSC0003DMG400026909, PGSC0003DMG400027382, PGSC0003DMG402004120, PGSC0003DMG400001581, PGSC0003DMG400007203, PGSC0003DMG400046819, PGSC0003DMG400031166, PGSC0003DMG400033077, PGSC0003DMG400004932, PGSC0003DMG400016850, PGSC0003DMG400036050, PGSC0003DMG400002894, PGSC0003DMG400047149, PGSC0003DMG400000935, PGSC0003DMG400030991, PGSC0003DMG400028485, PGSC0003DMG401006445, PGSC0003DMG400007025, PGSC0003DMG400003515,
PGSC0003DMG400044380, PGSC0003DMG400013547, PGSC0003DMG400026941, PGSC0003DMG400003082, PGSC0003DMG400026986, PGSC0003DMG400013776, PGSC0003DMG400005486, PGSC0003DMG400047249, PGSC0003DMG400027962, PGSC0003DMG400046897, PGSC0003DMG400015494, PGSC0003DMG400020351, PGSC0003DMG400011863, PGSC0003DMG400039256, PGSC0003DMG400016826, PGSC0003DMG400010549, PGSC0003DMG400020057, PGSC0003DMG400027041, PGSC0003DMG401027064, PGSC0003DMG400012821, PGSC0003DMG400041895, PGSC0003DMG400047270, PGSC0003DMG400018614, PGSC0003DMG400026354, PGSC0003DMG400024955,
PGSC0003DMG400028959, PGSC0003DMG400036944, PGSC0003DMG400030359, PGSC0003DMG400012026, PGSC0003DMG400020861, PGSC0003DMG400009144, PGSC0003DMG401005999, PGSC0003DMG400012528, PGSC0003DMG400043995, PGSC0003DMG400006858, PGSC0003DMG400019706, PGSC0003DMG400011551, PGSC0003DMG401012699, PGSC0003DMG400001325, PGSC0003DMG400023744, PGSC0003DMG400021416, PGSC0003DMG400029759, PGSC0003DMG400026198, PGSC0003DMG400017596, PGSC0003DMG400025611, PGSC0003DMG400010656, PGSC0003DMG400004195, PGSC0003DMG400017415, PGSC0003DMG400041683, PGSC0003DMG400033030,
PGSC0003DMG400003640, PGSC0003DMG400023762, PGSC0003DMG400014182, PGSC0003DMG400024595, PGSC0003DMG400008053, PGSC0003DMG400044466, PGSC0003DMG400009446, PGSC0003DMG400038270, PGSC0003DMG400014791, PGSC0003DMG400038379, PGSC0003DMG400030370, PGSC0003DMG400014287, PGSC0003DMG400025258, PGSC0003DMG400031865, PGSC0003DMG400001302, PGSC0003DMG400038942, PGSC0003DMG400020335, PGSC0003DMG400031764, PGSC0003DMG400012707, PGSC0003DMG400024218, PGSC0003DMG400022353, PGSC0003DMG400046203, PGSC0003DMG400027098, PGSC0003DMG400012856, PGSC0003DMG400027984,
PGSC0003DMG400024633, PGSC0003DMG400005564, PGSC0003DMG400002832, PGSC0003DMG403026197, PGSC0003DMG400042420, PGSC0003DMG400041050, PGSC0003DMG402005053, PGSC0003DMG400043811, PGSC0003DMG400028159, PGSC0003DMG400012774, PGSC0003DMG400010770, PGSC0003DMG400035097, PGSC0003DMG400042927, PGSC0003DMG400010730, PGSC0003DMG400031881, PGSC0003DMG401034099, PGSC0003DMG400008364, PGSC0003DMG400046036, PGSC0003DMG400031730, PGSC0003DMG400008062, PGSC0003DMG400001217, PGSC0003DMG400044113, PGSC0003DMG400010032, PGSC0003DMG402004611, PGSC0003DMG400000734,
PGSC0003DMG400032103, PGSC0003DMG400035168, PGSC0003DMG400030020, PGSC0003DMG400021977, PGSC0003DMG400008154, PGSC0003DMG400001853, PGSC0003DMG400004833, PGSC0003DMG402025314, PGSC0003DMG400018275, PGSC0003DMG400014811, PGSC0003DMG402018552, PGSC0003DMG401010047, PGSC0003DMG401024957, PGSC0003DMG400017446, PGSC0003DMG402028522, PGSC0003DMG400023743, PGSC0003DMG400042128, PGSC0003DMG400026632, PGSC0003DMG400043956, PGSC0003DMG402028788, PGSC0003DMG400000328, PGSC0003DMG400022323, PGSC0003DMG400006642, PGSC0003DMG400041890, PGSC0003DMG400012950,
PGSC0003DMG400011030, PGSC0003DMG400045053, PGSC0003DMG400029586, PGSC0003DMG400028475, PGSC0003DMG402002771, PGSC0003DMG400043171, PGSC0003DMG400030759, PGSC0003DMG400029136, PGSC0003DMG400020506, PGSC0003DMG400003248, PGSC0003DMG400015958, PGSC0003DMG400001851, PGSC0003DMG400013889, PGSC0003DMG400025119, PGSC0003DMG400013827, PGSC0003DMG403017241, PGSC0003DMG400028624, PGSC0003DMG400016638, PGSC0003DMG400027709, PGSC0003DMG400007870, PGSC0003DMG402023121, PGSC0003DMG400024713, PGSC0003DMG400004851, PGSC0003DMG400024251, PGSC0003DMG400022387,
PGSC0003DMG400008932, PGSC0003DMG400012504, PGSC0003DMG400038709, PGSC0003DMG400027375, PGSC0003DMG400025947, CKX3, PGSC0003DMG400020226, PGSC0003DMG400004277, PGSC0003DMG400016535, PGSC0003DMG400010344, PGSC0003DMG402005570, PGSC0003DMG402019187, PGSC0003DMG400027472, PGSC0003DMG400026170, PGSC0003DMG400015558, PGSC0003DMG400022473, PGSC0003DMG400038585, PGSC0003DMG400031800, PGSC0003DMG402002794, PGSC0003DMG400016767, PGSC0003DMG400028175, PGSC0003DMG401015935, PGSC0003DMG400003214, PGSC0003DMG400022556, PGSC0003DMG400023141,
PGSC0003DMG400003516, PGSC0003DMG400031098, PGSC0003DMG400039484, PGSC0003DMG400027698, PGSC0003DMG400025663, PGSC0003DMG400043926, PGSC0003DMG400007966, PGSC0003DMG401029358, PGSC0003DMG400002595, PGSC0003DMG400031541, PGSC0003DMG401000097, PGSC0003DMG401025764, PGSC0003DMG400017389, PGSC0003DMG401017414, PGSC0003DMG400011747, PGSC0003DMG400003556, F3H, PGSC0003DMG400013515, PGSC0003DMG400024130, PGSC0003DMG400020095, PGSC0003DMG403001521, PGSC0003DMG400015598, PGSC0003DMG400046375, PGSC0003DMG400030166, PGSC0003DMG400009935,
PGSC0003DMG402024734, PGSC0003DMG400028823, PGSC0003DMG400046223, PGSC0003DMG400001453, PGSC0003DMG400009300, PGSC0003DMG400027147, PGSC0003DMG400024777, PGSC0003DMG402005938, PGSC0003DMG400008552, PGSC0003DMG400014550, PGSC0003DMG400011458, PGSC0003DMG400046215, PGSC0003DMG400028567, PGSC0003DMG402030716, PGSC0003DMG400014597, PGSC0003DMG400023747, PGSC0003DMG400032138, PGSC0003DMG400024740, PGSC0003DMG402004292, PGSC0003DMG400007343, PGSC0003DMG400023839, PGSC0003DMG400010583, PGSC0003DMG400009044, PGSC0003DMG400008761, PGSC0003DMG400042062,
PGSC0003DMG402027085, PGSC0003DMG400020576, PGSC0003DMG400020428, PGSC0003DMG400036484, PGSC0003DMG400002716, PGSC0003DMG400019574, PGSC0003DMG400016777, PGSC0003DMG400018767, PGSC0003DMG400008532, PGSC0003DMG400019073, PGSC0003DMG400021905, PGSC0003DMG400001699, PGSC0003DMG400040141, PGSC0003DMG400008762, PGSC0003DMG400013853, PGSC0003DMG400019029, PGSC0003DMG400029898, PGSC0003DMG400040446, PGSC0003DMG400024527, PGSC0003DMG402002548, PGSC0003DMG400028265, PGSC0003DMG400010807, PGSC0003DMG400031101, PGSC0003DMG400005305, PGSC0003DMG400005641,
PGSC0003DMG400018638, PGSC0003DMG400030603, PGSC0003DMG400011216, PGSC0003DMG401007970, PGSC0003DMG400010736, PGSC0003DMG400018315, PGSC0003DMG400007978, PGSC0003DMG400029518, PGSC0003DMG400020551, PGSC0003DMG400030996, PGSC0003DMG400004412, PGSC0003DMG400006039, PGSC0003DMG400017758, PGSC0003DMG400011196, PGSC0003DMG400028209, PGSC0003DMG400019495, PGSC0003DMG400000756, PGSC0003DMG401006305, PGSC0003DMG400012913, PGSC0003DMG400005454, PGSC0003DMG402000097, PGSC0003DMG401018864, PGSC0003DMG401006561, PGSC0003DMG402011782, PGSC0003DMG400018755,
PGSC0003DMG402003286, PGSC0003DMG402019151, PGSC0003DMG402023672, PGSC0003DMG403024882, PGSC0003DMG400019528, PGSC0003DMG400024180, PGSC0003DMG400005390, PGSC0003DMG400006330, PGSC0003DMG400007358, PGSC0003DMG400014827, PGSC0003DMG400020500, PGSC0003DMG400023144, PGSC0003DMG400004283, PGSC0003DMG400011683, PGSC0003DMG400027699, PGSC0003DMG400012487, PGSC0003DMG400044088, PGSC0003DMG400043495, PGSC0003DMG400019120, PGSC0003DMG400015165, PGSC0003DMG400016108, PGSC0003DMG400027357, PGSC0003DMG400011321, PGSC0003DMG400020333, PGSC0003DMG400015671,
PGSC0003DMG400037463, PGSC0003DMG400030648, PGSC0003DMG400027782, PGSC0003DMG400012659, PGSC0003DMG400031149, PGSC0003DMG400007163, PGSC0003DMG400037029, PGSC0003DMG400008871, PGSC0003DMG400001721, PGSC0003DMG400045185, PGSC0003DMG400000199, PGSC0003DMG400000809, PGSC0003DMG400024783, PGSC0003DMG400020185, PGSC0003DMG400040008, PGSC0003DMG400016453, PGSC0003DMG400001454, PGSC0003DMG400034439, PGSC0003DMG400004984, PGSC0003DMG400041270, PGSC0003DMG400010100, PGSC0003DMG400014551, PGSC0003DMG400046497, PGSC0003DMG400003163, PGSC0003DMG400014664,
PGSC0003DMG402028834, PGSC0003DMG400012799, PGSC0003DMG400028065, PGSC0003DMG400019349, PGSC0003DMG400000713, PGSC0003DMG400047144, PGSC0003DMG400030429, PGSC0003DMG400001310, PGSC0003DMG400002711, PGSC0003DMG400045667, PGSC0003DMG402006676, PGSC0003DMG400047238, PGSC0003DMG400000820, PGSC0003DMG400023684, PGSC0003DMG400026264, PGSC0003DMG400036091, PGSC0003DMG400000465, PGSC0003DMG400015113, PGSC0003DMG400022508, PGSC0003DMG400018514, PGSC0003DMG400009752, PGSC0003DMG400000745, PGSC0003DMG400006890, PGSC0003DMG400018693, PGSC0003DMG400015164,
PGSC0003DMG400010769, PGSC0003DMG400022769, PGSC0003DMG403011681, PGSC0003DMG401004603, PGSC0003DMG400003850, PGSC0003DMG400035379, PGSC0003DMG400003329, PGSC0003DMG401021124, PGSC0003DMG402008903, PGSC0003DMG400029972, PGSC0003DMG400024907, PGSC0003DMG400018260, PGSC0003DMG400028358, PGSC0003DMG400017955, PGSC0003DMG401013522, PGSC0003DMG400029807, PGSC0003DMG400000983, PGSC0003DMG400013425, PGSC0003DMG400018183, PGSC0003DMG400008021, PGSC0003DMG400045992, PGSC0003DMG400008931, PGSC0003DMG400035776, PGSC0003DMG400040682, PGSC0003DMG400014153,
PGSC0003DMG400012273, PGSC0003DMG400023463, PGSC0003DMG401031064, PGSC0003DMG400015589, PGSC0003DMG400028165, PGSC0003DMG400011475, PGSC0003DMG400021868, PGSC0003DMG401009045, PGSC0003DMG400014953, PGSC0003DMG401018597, PGSC0003DMG400046279, PGSC0003DMG400011733, PGSC0003DMG400003152, PGSC0003DMG400034391, PGSC0003DMG400012944, PGSC0003DMG400014629, PGSC0003DMG400017419, PGSC0003DMG401021491, PGSC0003DMG400025996, PGSC0003DMG400020545, PGSC0003DMG400024849, PGSC0003DMG400045230, PGSC0003DMG400023588, PGSC0003DMG400019006, PGSC0003DMG400019267,
PGSC0003DMG400001652, PGSC0003DMG400031522, PGSC0003DMG400010134, PGSC0003DMG400025885, PGSC0003DMG400012655, PGSC0003DMG400035384, PGSC0003DMG400011483, PGSC0003DMG401006223, PGSC0003DMG400039752, PGSC0003DMG400002141, PGSC0003DMG400010410, PGSC0003DMG400031290, PGSC0003DMG400010704, PGSC0003DMG400019587, PGSC0003DMG400016508, PGSC0003DMG403012981, PGSC0003DMG400003296, PGSC0003DMG400028317, PGSC0003DMG400004616, PGSC0003DMG400031114, PGSC0003DMG400015058, PGSC0003DMG400002153, PGSC0003DMG400027374, PGSC0003DMG400044295, PGSC0003DMG400018355,
PGSC0003DMG400046817, PGSC0003DMG400007850, PGSC0003DMG400027315, PGSC0003DMG400010457, PGSC0003DMG401024463, PGSC0003DMG400018729, PGSC0003DMG400024039, PGSC0003DMG402008964, PGSC0003DMG400016502, PGSC0003DMG400008979, PGSC0003DMG400002285, PGSC0003DMG400016875, PGSC0003DMG400009451, PGSC0003DMG400031087, PGSC0003DMG400019654, PGSC0003DMG400014738, PGSC0003DMG400000396, PGSC0003DMG400029721, PGSC0003DMG400006423, PGSC0003DMG400023771, PGSC0003DMG400026379, PGSC0003DMG401024183, PGSC0003DMG400002249, PGSC0003DMG400014121, PGSC0003DMG400007596,
PGSC0003DMG400002612, PGSC0003DMG400043918, PGSC0003DMG400040025, PGSC0003DMG400039326, PGSC0003DMG400024782, PGSC0003DMG400000874, PGSC0003DMG400044730, PGSC0003DMG400025916, PGSC0003DMG400002695, PGSC0003DMG401027685, PGSC0003DMG400030946, PGSC0003DMG400002565, PGSC0003DMG400016735, PGSC0003DMG400004150, PGSC0003DMG400020201, PGSC0003DMG400006903, PGSC0003DMG400011620, PGSC0003DMG400007072, PGSC0003DMG400028633, PGSC0003DMG400044281, PGSC0003DMG400004758, PGSC0003DMG400004133, PGSC0003DMG400000628, PGSC0003DMG400039538, PGSC0003DMG403024846,
PGSC0003DMG400002239, PGSC0003DMG400005145, PGSC0003DMG400007304, PGSC0003DMG401013972, PGSC0003DMG400011695, PGSC0003DMG400014338, PGSC0003DMG400010008, PGSC0003DMG400018581, PGSC0003DMG401024473, PGSC0003DMG400025901, PGSC0003DMG400020203, PGSC0003DMG402001341, PGSC0003DMG400045969, PGSC0003DMG400000821, PGSC0003DMG400012769, PGSC0003DMG400000661, PGSC0003DMG400023860, PGSC0003DMG400015573, PGSC0003DMG400028606, PGSC0003DMG400037047, PGSC0003DMG400003558, PGSC0003DMG401011204, PGSC0003DMG401031089, PGSC0003DMG400024260, PGSC0003DMG400043881,
PGSC0003DMG400027776, PGSC0003DMG401000567, PGSC0003DMG403025662, PGSC0003DMG400012630, PGSC0003DMG400042360, PGSC0003DMG400018706, PGSC0003DMG400024703, PGSC0003DMG400000336, PGSC0003DMG402029299, PGSC0003DMG400041285, PGSC0003DMG400006631, PGSC0003DMG400043538, PGSC0003DMG400006530, PGSC0003DMG400024904, PGSC0003DMG400033028, PGSC0003DMG400000393, PGSC0003DMG400028215, PGSC0003DMG400043250, PGSC0003DMG400012168, PGSC0003DMG400022265, PGSC0003DMG400028896, PGSC0003DMG400011332, PGSC0003DMG402009187, PGSC0003DMG401024737, PGSC0003DMG400011479,
PGSC0003DMG400024464, PGSC0003DMG400020489, PGSC0003DMG402016981, PGSC0003DMG400005620, PGSC0003DMG400018282, PGSC0003DMG400001688, PGSC0003DMG400038188, PGSC0003DMG401016070, PGSC0003DMG401009870, PGSC0003DMG401000617, PGSC0003DMG400030327, PGSC0003DMG400002189, PGSC0003DMG400009080, PGSC0003DMG401008783, PGSC0003DMG400019641, PGSC0003DMG400007820, PGSC0003DMG400006440, PGSC0003DMG400005515, PGSC0003DMG400002963, PGSC0003DMG400010638, PGSC0003DMG400010121, PGSC0003DMG400033873, PGSC0003DMG400004256, PGSC0003DMG400040507, PGSC0003DMG400014405,
PGSC0003DMG400014417, PGSC0003DMG400036596, PGSC0003DMG400002490, PGSC0003DMG400012600, PGSC0003DMG401010743, PGSC0003DMG401012192, PGSC0003DMG400009824, PGSC0003DMG400011288, PGSC0003DMG401013914, PGSC0003DMG400005702, PGSC0003DMG400025868, PGSC0003DMG400004320, PGSC0003DMG400022905, PGSC0003DMG400037485, PGSC0003DMG400006811, PGSC0003DMG400022163, PGSC0003DMG400022647, PGSC0003DMG400024618, PGSC0003DMG400002555, PGSC0003DMG400005350, PGSC0003DMG400013378, PGSC0003DMG401014186, PGSC0003DMG400018459, PGSC0003DMG400000010, PGSC0003DMG400026179,
PGSC0003DMG400044306, PGSC0003DMG401026197, PGSC0003DMG400018227, PGSC0003DMG400016601, PGSC0003DMG400012457, PGSC0003DMG400043824, PGSC0003DMG400008848, PGSC0003DMG400033646, PGSC0003DMG400003453, PGSC0003DMG400028421, PGSC0003DMG400044285, PGSC0003DMG400032520, PGSC0003DMG403004568, PGSC0003DMG400016376, PGSC0003DMG402004033, PGSC0003DMG400016327, PGSC0003DMG400037989, PGSC0003DMG401007209, PGSC0003DMG401030570, PGSC0003DMG403008349, PGSC0003DMG400003325, PGSC0003DMG400045377, PGSC0003DMG400019132, PGSC0003DMG400035578, PGSC0003DMG400030801,
PGSC0003DMG400015555, PGSC0003DMG400010678, PGSC0003DMG400004899, PGSC0003DMG400021807, PGSC0003DMG401020329, PGSC0003DMG400022837, PGSC0003DMG401028565, PGSC0003DMG400000470, PGSC0003DMG400018954, PGSC0003DMG400020173, PGSC0003DMG400008333, PGSC0003DMG400041475, PGSC0003DMG400042794, PGSC0003DMG400006535, PGSC0003DMG400014857, PGSC0003DMG400043768, PGSC0003DMG400002523, PGSC0003DMG400027211, PGSC0003DMG400017777, PGSC0003DMG400021553, PGSC0003DMG400032104, PGSC0003DMG400023432, PGSC0003DMG400007201, PGSC0003DMG400004762, PGSC0003DMG400031317,
PGSC0003DMG400019362, PGSC0003DMG400027078, PGSC0003DMG400011168, PGSC0003DMG400042107, PGSC0003DMG400041587, PGSC0003DMG400008819, PGSC0003DMG401012173, PGSC0003DMG400006267, PGSC0003DMG400025061, PGSC0003DMG400001627, PGSC0003DMG400018082, PGSC0003DMG400026928, PGSC0003DMG400009266, PGSC0003DMG403020840, PGSC0003DMG400002575, PGSC0003DMG400026243, PGSC0003DMG400026959, PGSC0003DMG400023982, PGSC0003DMG400008205, PGSC0003DMG400011531, PGSC0003DMG400041521, PGSC0003DMG400031738, PGSC0003DMG400014077, PGSC0003DMG400027026, PGSC0003DMG400008127,
PGSC0003DMG400046839, PGSC0003DMG400012316, PGSC0003DMG400022800, PGSC0003DMG400014453, PGSC0003DMG400023036, PGSC0003DMG402001693, PGSC0003DMG400000529, PGSC0003DMG400015806, PGSC0003DMG400020322, PGSC0003DMG400016293, PGSC0003DMG400006735, PGSC0003DMG400029779, PGSC0003DMG400026997, PGSC0003DMG400009191, PGSC0003DMG400008248, PGSC0003DMG400026444, PGSC0003DMG400029498, PGSC0003DMG400015161, PGSC0003DMG400012011, PGSC0003DMG400024226, PGSC0003DMG400000421, PGSC0003DMG400009218, PGSC0003DMG400014261, PGSC0003DMG400031733, PGSC0003DMG400010525,
PGSC0003DMG400027414, PGSC0003DMG400007835, PGSC0003DMG400011022, PGSC0003DMG400016641, PGSC0003DMG400020740, PGSC0003DMG400018253, PGSC0003DMG400016655, PGSC0003DMG400036858, PGSC0003DMG400014477, PGSC0003DMG400029255, PGSC0003DMG400004030, PGSC0003DMG400025781, PGSC0003DMG400018358, PGSC0003DMG400010230, PGSC0003DMG400029334, PGSC0003DMG402000479, PGSC0003DMG400020552, PGSC0003DMG400011542, PGSC0003DMG400027937, PGSC0003DMG400028948, PGSC0003DMG400041973, PGSC0003DMG400016037, PGSC0003DMG400029399, PGSC0003DMG400027507, PGSC0003DMG400003990,
PGSC0003DMG400011296, PGSC0003DMG400001091, PGSC0003DMG400018532, PGSC0003DMG400027207, PGSC0003DMG400047072, PGSC0003DMG400016142, PGSC0003DMG400018637, PGSC0003DMG400001986, PGSC0003DMG400002890, PGSC0003DMG400004056, PGSC0003DMG401012477, PGSC0003DMG400005401, PGSC0003DMG400001055, PGSC0003DMG400022362, PGSC0003DMG400012653, PGSC0003DMG400008218, PGSC0003DMG400043018, PGSC0003DMG400019454, PGSC0003DMG400000243, PGSC0003DMG400021520, PGSC0003DMG400038283, PGSC0003DMG400015283, PGSC0003DMG400018738, PGSC0003DMG400030199, PGSC0003DMG400019449,
PGSC0003DMG400035811, PGSC0003DMG400027428, PGSC0003DMG400004059, PGSC0003DMG400015999, PGSC0003DMG400018465, PGSC0003DMG400013653, PGSC0003DMG400001747, PGSC0003DMG400028359, PGSC0003DMG400015472, PGSC0003DMG400038063, PGSC0003DMG400012301, PGSC0003DMG400019482, PGSC0003DMG403013914, PGSC0003DMG402013522, PGSC0003DMG400022152, PGSC0003DMG400024588, PGSC0003DMG400003635, PGSC0003DMG400045298, PGSC0003DMG400021507, PGSC0003DMG401031037, PGSC0003DMG400022942, PGSC0003DMG400003578, PGSC0003DMG400014836, PGSC0003DMG400002493, PGSC0003DMG400018811,
PGSC0003DMG400029466, PGSC0003DMG400037587, PGSC0003DMG400003069, PGSC0003DMG400008376, PGSC0003DMG400003894, PGSC0003DMG400030104, PGSC0003DMG400023676, PGSC0003DMG400044791, PGSC0003DMG400018663, PGSC0003DMG400013486, PGSC0003DMG400040201, PGSC0003DMG400009281, PGSC0003DMG400000625, PGSC0003DMG400013833, PGSC0003DMG402026315, PGSC0003DMG401023630, PGSC0003DMG402007209, PGSC0003DMG400003836, PGSC0003DMG404005966, PGSC0003DMG400027057, PGSC0003DMG402015209, PGSC0003DMG400020077, PGSC0003DMG400024066, PGSC0003DMG400030319, PGSC0003DMG400027364,
PGSC0003DMG400044629, PGSC0003DMG400026011, PGSC0003DMG400028222, PGSC0003DMG400025808, PGSC0003DMG400028120, PGSC0003DMG401026315, PGSC0003DMG402010693, PGSC0003DMG400029645, PGSC0003DMG400030495, PGSC0003DMG400036072, PGSC0003DMG400018512, PGSC0003DMG400029963, PGSC0003DMG400045290, PGSC0003DMG400031125, PGSC0003DMG400007316, PGSC0003DMG400024204, PGSC0003DMG400037052, PGSC0003DMG400022038, PGSC0003DMG400024875, PGSC0003DMG400014159, PGSC0003DMG400014693, PGSC0003DMG400006834, PGSC0003DMG400014935, PGSC0003DMG401011782, PGSC0003DMG400020206,
PGSC0003DMG400031858, PGSC0003DMG400031798, PGSC0003DMG400041703, PGSC0003DMG400028191, PGSC0003DMG400028301, PGSC0003DMG400007860, PGSC0003DMG400010334, PGSC0003DMG401015329, PGSC0003DMG400018484, PGSC0003DMG400044537, PGSC0003DMG400022122, PGSC0003DMG401029758, PGSC0003DMG401029274, PGSC0003DMG400012225, PGSC0003DMG400023652, PGSC0003DMG400038644, PGSC0003DMG400011186, PGSC0003DMG400046986, PGSC0003DMG400024697, PGSC0003DMG400040967, PGSC0003DMG400000099, PGSC0003DMG400047232, PGSC0003DMG400019744, PGSC0003DMG400016570, PGSC0003DMG401008349,
PGSC0003DMG400028983, PGSC0003DMG400018668, PGSC0003DMG401022142, PGSC0003DMG400004826, PGSC0003DMG400042023, PGSC0003DMG400016499, PGSC0003DMG400004108, PGSC0003DMG400023858, PGSC0003DMG400037127, PGSC0003DMG400019247, PGSC0003DMG400022027, PGSC0003DMG400018054, PGSC0003DMG400000323, PGSC0003DMG400036477, PGSC0003DMG400009284, PGSC0003DMG400039742, PGSC0003DMG400009152, PGSC0003DMG400007299, PGSC0003DMG400021814, PGSC0003DMG400001464, PGSC0003DMG400020268, PGSC0003DMG400016321, PGSC0003DMG400007627, PGSC0003DMG400016279, PGSC0003DMG400023607,
PGSC0003DMG400043754, PGSC0003DMG400037278, PGSC0003DMG400023322, PGSC0003DMG400040386, PGSC0003DMG400019645, PGSC0003DMG400004314, PGSC0003DMG400016394, PGSC0003DMG402023705, PGSC0003DMG402029578, PGSC0003DMG400038333, PGSC0003DMG400007330, PGSC0003DMG400000955, PGSC0003DMG400006967, PGSC0003DMG400000719, PGSC0003DMG400004792, PGSC0003DMG400044653, PGSC0003DMG400034497, PGSC0003DMG400020827, MLO, PGSC0003DMG400018753, PGSC0003DMG401016626, PGSC0003DMG400023597, PGSC0003DMG400046771, PGSC0003DMG400025347, PGSC0003DMG402000796,
PGSC0003DMG400027570, PGSC0003DMG400018163, PGSC0003DMG400019214, PGSC0003DMG401014825, PGSC0003DMG400001662, PGSC0003DMG400037870, PGSC0003DMG400018166, PGSC0003DMG400008195, PGSC0003DMG400020985, PGSC0003DMG400008105, PGSC0003DMG400044635, PGSC0003DMG400035556, PGSC0003DMG400000333, PGSC0003DMG400011104, PGSC0003DMG400016578, PGSC0003DMG400023429, PGSC0003DMG400024224, PGSC0003DMG401030621, PGSC0003DMG400040593, PGSC0003DMG400023558, PGSC0003DMG400012644, PGSC0003DMG400022646, PGSC0003DMG402009305, PGSC0003DMG400027459, PGSC0003DMG400031002,
PGSC0003DMG400012633, PGSC0003DMG400032787, PGSC0003DMG401025557, PGSC0003DMG402024742, PGSC0003DMG402018708, PGSC0003DMG400046044, PGSC0003DMG402027811, PGSC0003DMG402015451, PGSC0003DMG400007144, PGSC0003DMG400029642, PGSC0003DMG400027789, PGSC0003DMG400005913, PGSC0003DMG400039980, PGSC0003DMG400016843, PGSC0003DMG400023741, PGSC0003DMG402026412, PGSC0003DMG400004191, PGSC0003DMG400005854, PGSC0003DMG400037847, PGSC0003DMG400040885, PGSC0003DMG400028893, PGSC0003DMG401015240, PGSC0003DMG400002076, PGSC0003DMG400016208, PGSC0003DMG400019564,
PGSC0003DMG400026510, PGSC0003DMG400021854, PGSC0003DMG400044906, PGSC0003DMG400018117, PGSC0003DMG400027750, PGSC0003DMG400014051, PGSC0003DMG400027451, PGSC0003DMG400020207, PGSC0003DMG400027867, PGSC0003DMG400030550, PGSC0003DMG400006100, PGSC0003DMG400006727, PGSC0003DMG400045494, PGSC0003DMG400022157, PGSC0003DMG400028488, PGSC0003DMG400000178, PGSC0003DMG400019285, PGSC0003DMG400036313, PGSC0003DMG400030082, PGSC0003DMG400014778, PGSC0003DMG400010520, PGSC0003DMG400010666, PGSC0003DMG400008787, PGSC0003DMG402007871, PGSC0003DMG400018103,
PGSC0003DMG400024950, PGSC0003DMG400004704, PGSC0003DMG400040373, PGSC0003DMG401028974, PGSC0003DMG400015925, PGSC0003DMG400020144, PGSC0003DMG400022120, PGSC0003DMG400011178, PGSC0003DMG400000229, PGSC0003DMG400027602, PGSC0003DMG400016820, PGSC0003DMG400042954, PGSC0003DMG400028318, PGSC0003DMG400041548, PGSC0003DMG400027034, PGSC0003DMG400031184, PGSC0003DMG400016459, PGSC0003DMG400016314, PGSC0003DMG400029417, PGSC0003DMG400039727, PGSC0003DMG400009357, PGSC0003DMG400042969, PGSC0003DMG400031783, PGSC0003DMG400002671, PGSC0003DMG400040452
